Pantothenate and CoA biosynthesis in Escherichia marmotae
Subsystem of 1499973.35 (emmamglass/ProbioticsAndWomensHealth), a genome-scale metabolic model of Escherichia marmotae. It holds 15 reactions and 24 genes.
The model file names no subsystems; reactions are grouped by the subsystem or pathway that their identifiers have in BiGG, VMH, KEGG or MetaCyc, so a group may be only a fragment of its pathway.
The model names genes by KEGG entries, such as rub:GBA63_11955. These are probably homologs, not this organism's own genes.

1. Acetolactate Synthase (rxn33164_c), EC 2.2.1.6
   2 Pyruvate + H+ → CO2 + ALCTT  (cytosol)
   Genes: rub:GBA63_11955 or eco:b3670 or msa:Mycsm_04004 or eco:b3769 or ema:C1192_12580 or eok:G2583_0082 or ema:C1192_16725 or ema:C1192_17140

2. 2,3-Dihydroxy-3-Methylbutanoate:Nadp+ Oxidoreductase (Isomerizing) (rxn33637_c), EC 1.1.1.86
   ALCTT + NADPH + H+ ⇌ 2,3-Dihydroxy-isovalerate + NADP  (cytosol)
   Genes: ema:C1192_16695

3. 2,3-Dihydroxy-3-methylbutanoate hydro-lyase (rxn32553_c), EC 4.2.1.9
   2,3-Dihydroxy-isovalerate → H2O + 3-Methyl-2-oxobutanoate  (cytosol)
   Genes: ema:C1192_16710

4. 3-CH3-2-OXOBUTANOATE-OH-CH3-XFER-RXN (rxn30578_c), EC 2.1.2.11
   H2O + 3-Methyl-2-oxobutanoate + 5-10-Methylenetetrahydrofolate ⇌ 2-Dehydropantoate + Tetrahydrofolate  (cytosol)
   Genes: ema:C1192_12275

5. (R)-Pantoate:NADP+ 2-oxidoreductase (rxn37906_c), EC 1.1.1.169
   NADP + Pantoate ⇌ NADPH + H+ + 2-Dehydropantoate  (cytosol)
   Genes: ema:C1192_10535 or sdz:Asd1617_00381

6. ATP:pantothenate 4'-phosphotransferase (rxn02128_c), EC 2.7.1.33, 2.7.1.34
   Pantetheine + ATP ⇌ Phosphopantetheine + ADP + H+  (cytosol)
   Genes: ema:C1192_18135

7. Pantetheine-Phosphate Adenylyltransferase (rxn32643_c), EC 2.7.7.3
   ATP + Phosphopantetheine → PPi + Dephospho-CoA  (cytosol)
   Genes: ema:C1192_17460

8. Dephospho-Coa Kinase (rxn33067_c), EC 2.7.1.24
   ATP + Dephospho-CoA → ADP + CoA + H+  (cytosol)
   Genes: asu:Asuc_0609 or ema:C1192_12460

9. Dephospho-CoA nucleotidohydrolase (rxn02176_c), EC 3.6.1.9
   H2O + Dephospho-CoA ⇌ AMP + 2 H+ + Phosphopantetheine  (cytosol)
   Genes: esz:FEM44_03810

10. [Acyl-carrier-protein] 4'-pantetheine-phosphohydrolase (rxn06022_c), EC 3.1.4.14
   H2O + ACP ⇌ apo-ACP + 2 H+ + Phosphopantetheine  (cytosol)
   Genes: ema:C1192_10645

11. CoA:apo-[acyl-carrier-protein] pantetheinephosphotransferase (rxn06023_c), EC 2.7.8.-, 2.7.8.7
   apo-ACP + CoA ⇌ Adenosine 3-5-bisphosphate + ACP  (cytosol)
   Genes: ema:C1192_22700 or nci:NCTC10296_00707 or orb:IPMB12_02670 or ema:C1192_15310

12. ATP:pantothenate 4'-phosphotransferase (rxn12510_c), EC 2.7.1.33
   PAN + ATP ⇌ 4-phosphopantothenate + ADP + H+  (cytosol)
   Genes: ema:C1192_18135

13. (R)-4'-Phosphopantothenate:L-Cysteine Ligase (rxn09177_c), EC 6.3.2.5
   4-phosphopantothenate + CTP + L-Cysteine → PPi + CMP + 2 H+ + (R)-4'-Phosphopantothenoyl-L-cysteine  (cytosol)
   Genes: ema:C1192_17435

14. ATP:pantothenate 4'-phosphotransferase (rxn03047_c), EC 2.7.1.33
   N-Pantothenoylcysteine + ATP ⇌ (R)-4'-Phosphopantothenoyl-L-cysteine + ADP + H+  (cytosol)
   Genes: ema:C1192_18135

15. N-[(R)-4'-Phosphopantothenoyl]-L-cysteine carboxy-lyase (rxn02341_c), EC 4.1.1.36
   (R)-4'-Phosphopantothenoyl-L-cysteine + H+ → CO2 + Phosphopantetheine  (cytosol)
   Genes: ema:C1192_17435

Genes: ema:C1192_16695, rub:GBA63_11955, eco:b3670, msa:Mycsm_04004, eco:b3769, ema:C1192_12580, eok:G2583_0082, ema:C1192_16725, ema:C1192_17140, ema:C1192_18135, asu:Asuc_0609, ema:C1192_12460, ema:C1192_17435, ema:C1192_17460, ema:C1192_22700, nci:NCTC10296_00707, orb:IPMB12_02670, ema:C1192_15310, ema:C1192_12275, esz:FEM44_03810, ema:C1192_10535, sdz:Asd1617_00381, ema:C1192_16710, ema:C1192_10645